Pathway: ATP-dependent chromatin remodeling - Bucephala clangula (common goldeneye)
KEGG pathway bcla03082
Organism: Bucephala clangula (common goldeneye) (Eukaryotes > Animals > Birds > Anseriformes)
Projected from a reference pathway through KEGG orthologs, so not all of it need apply to this organism.
Only part of this genome's gene assignments is listed here.
Class: Genetic Information Processing > Chromosome

## Genes
  POLE3 (308451151): DNA polymerase epsilon subunit 3 [K02326; EC 2.7.7.7]
  HDAC1 (308452402): histone deacetylase 1/2 [K06067; EC 3.5.1.98]
  HDAC2 (308457187): histone deacetylase 1/2 [K06067; EC 3.5.1.98]
  TRRAP (308449557): transformation/transcription domain-associated protein [K08874]
  KAT5 (308454844): histone acetyltransferase HTATIP [K11304; EC 2.3.1.48]
  EP400 (308450585): E1A-binding protein p400 [K11320; EC 5.6.2.-]
  SMARCC1 (308443655): SWI/SNF-related matrix-associated actin-dependent regulator of chromatin subfamily C [K11649]
  SMARCC2 (308453907): SWI/SNF-related matrix-associated actin-dependent regulator of chromatin subfamily C [K11649]
  ARID1B (308440610): AT-rich interactive domain-containing protein 1 [K11653]
  ARID1A (308452290): AT-rich interactive domain-containing protein 1 [K11653]
  BAZ1A (308444817): bromodomain adjacent to zinc finger domain protein 1A [K11655]
  BAZ1B (308451730): bromodomain adjacent to zinc finger domain protein 1B [K11658]
  INO80D (308445722): INO80 complex subunit D [K11668]
  MCRS1 (308453866): microspherule protein 1 [K11674]
  ARID2 (308442270): AT-rich interactive domain-containing protein 2 [K11765]
  SS18 (308441378): protein SSXT [K15623]
  SS18L1 (308449985): protein SSXT [K15623]
  GATAD2A (308453421): transcriptional repressor p66 [K23194]
  GATAD2B (308454416): transcriptional repressor p66 [K23194]
  CECR2 (308441976): cat eye syndrome critical region protein 2 [K25830]
